thiamine salvage IV (yeast)

Organism: Zea mays Ki3
Source: MaizeGDB_E2P2_Ki3 E2P2 pathway table (computationally predicted pathway/genome database)

Reaction steps:
1. H2O + thiamine => H+ + 5-(2-hydroxyethyl)-4-methylthiazole + 4-amino-2-methyl-5-pyrimidinemethanol (EC 3.5.99.2; THIAMINASE-RXN)
   enzyme: aminopyrimidine aminohydrolase, encoded by Zm00029ab039760, Zm00029ab181790, Zm00029ab413040
2. ATP + 5-(2-hydroxyethyl)-4-methylthiazole => H+ + ADP + 4-methyl-5-(2-phosphooxyethyl)thiazole (EC 2.7.1.50; THIAZOLSYN3-RXN)
   enzyme: hydroxyethylthiazole kinase, encoded by Zm00029ab356370
3. 4-methyl-5-(2-phosphooxyethyl)thiazole + 4-amino-2-methyl-5-(diphosphooxymethyl)pyrimidine + H+ => thiamine phosphate + diphosphate (EC 2.5.1.3; THI-P-SYN-RXN)
   enzyme: thiamine phosphate synthase, encoded by Zm00029ab143710, Zm00029ab243270, Zm00029ab278020, Zm00029ab403820
4. thiamine phosphate + H2O => thiamine + phosphate (EC 3.1.3.100; RXNQT-4191)
   enzyme: thiamine phosphate phosphatase, encoded by Zm00029ab167010
5. thiamine + ATP => H+ + thiamine diphosphate + AMP (EC 2.7.6.2; THIAMIN-PYROPHOSPHOKINASE-RXN)
   enzyme: thiamine diphosphokinase, encoded by Zm00029ab135990, Zm00029ab147400, Zm00029ab299440, Zm00029ab324620
6. ATP + 4-amino-2-methyl-5-pyrimidinemethanol => H+ + ADP + 4-amino-2-methyl-5-(phosphooxymethyl)pyrimidine (EC 2.7.1.49; OHMETPYRKIN-RXN)
   no enzyme is linked to this step in the database
   follows step 1
7. 4-amino-2-methyl-5-(phosphooxymethyl)pyrimidine + ATP => 4-amino-2-methyl-5-(diphosphooxymethyl)pyrimidine + ADP (EC 2.7.4.7; PYRIMSYN3-RXN)
   no enzyme is linked to this step in the database

Genes (13): Zm00029ab039760, Zm00029ab181790, Zm00029ab413040, Zm00029ab356370, Zm00029ab143710, Zm00029ab243270, Zm00029ab278020, Zm00029ab403820, Zm00029ab167010, Zm00029ab135990, Zm00029ab147400, Zm00029ab299440, Zm00029ab324620

Identifier: PWY-7356
Synonyms: thiamin salvage IV (yeast)
Pathway class: Thiamine Diphosphate Salvage
Evidence in the reference record: computational
